Organism: Mucilaginibacter xinganensis. Proteins placed by automatic annotation (unreviewed entries).

Member: galactokinase (EC 2.7.1.6). Genes: galK (MuYL_3188, A0A223NYY6)
  alpha-D-galactose + ATP = alpha-D-galactose 1-phosphate + ADP + H(+) [RHEA:13553]
Member: UDP-glucose 4-epimerase (EC 5.1.3.2). Genes: MuYL_0230 (A0A223NQI6)
  UDP-alpha-D-glucose = UDP-alpha-D-galactose [RHEA:22168]

Pathway: galactose metabolism (carbohydrate metabolism) in Mucilaginibacter xinganensis.
